Gut microbiome atlas model msp_1250: genome-scale metabolic model of Drancourtella sp. An12 & An57 (metagenomic species pangenome msp_1250)
An automatically built model of a metagenomic species pangenome from the Human Gut Microbiome Atlas. It has no gene rules.

The model has 1018 reactions, 1079 metabolites and 0 genes. Metabolites by compartment: cytosol 943, boundary 135, extracellularC 1.
The model file names no subsystems; reactions are grouped by the subsystem or pathway that their identifiers have in BiGG, VMH, KEGG or MetaCyc, so a group may be only a fragment of its pathway.

Subsystems (reactions, genes):
- Reactions with no subsystem: 240, 0
- Transport: 146, 0
- Exchange and demand reactions: 126, 0
- Purine metabolism: 42, 0
- Pyrimidine metabolism: 34, 0
- Glycolysis / Gluconeogenesis: 20, 0
- Starch and sucrose metabolism: 17, 0
- Glycine, serine and threonine metabolism: 17, 0
- Galactose metabolism: 17, 0
- Arginine and proline metabolism: 15, 0
- Aminoacyl-tRNA biosynthesis: 15, 0
- Cysteine and methionine metabolism: 13, 0
- Porphyrin and chlorophyll metabolism: 12, 0
- Terpenoid backbone biosynthesis: 12, 0
- Amino sugar and nucleotide sugar metabolism: 11, 0
- Alanine, aspartate and glutamate metabolism: 11, 0
- Lysine biosynthesis: 11, 0
- Valine, leucine and isoleucine biosynthesis: 11, 0
- Ubiquinone and other terpenoid-quinone biosynthesis: 10, 0
- Nicotinate and nicotinamide metabolism: 9, 0
- Phenylalanine, tyrosine and tryptophan biosynthesis: 9, 0
- Pantothenate and CoA biosynthesis: 8, 0
- Thiamine metabolism: 8, 0
- Glycerolipid metabolism: 8, 0
- Chloroalkane and chloroalkene degradation: 8, 0
- Pentose and glucuronate interconversions: 7, 0
- Pentose phosphate pathway: 7, 0
- Peptidoglycan biosynthesis: 7, 0
- Phenylalanine metabolism: 6, 0
- Citrate cycle (TCA cycle): 6, 0
- Butanoate metabolism: 6, 0
- Drug metabolism - other enzymes: 6, 0
- Methane metabolism: 5, 0
- Vitamin B6 metabolism: 5, 0
- Pyruvate metabolism: 5, 0
- Fatty acid biosynthesis: 5, 0
- Glycerophospholipid metabolism: 5, 0
- One carbon pool by folate: 5, 0
- Fructose and mannose metabolism: 5, 0
- Primary bile acid biosynthesis: 5, 0
- Nitrogen metabolism: 4, 0
- Glutathione metabolism: 4, 0
- Streptomycin biosynthesis: 4, 0
- Glyoxylate and dicarboxylate metabolism: 4, 0
- Benzoate degradation: 4, 0
- Chlorocyclohexane and chlorobenzene degradation: 4, 0
- Riboflavin metabolism: 3, 0
- D-Glutamine and D-glutamate metabolism: 3, 0
- Lysine degradation: 3, 0
- Propanoate metabolism: 3, 0
- Ascorbate and aldarate metabolism: 3, 0
- Histidine metabolism: 3, 0
- Sphingolipid metabolism: 3, 0
- Selenocompound metabolism: 3, 0
- Taurine and hypotaurine metabolism: 2, 0
- D-Alanine metabolism: 2, 0
- Phosphonate and phosphinate metabolism: 2, 0
- Carbon fixation in photosynthetic organisms: 2, 0
- Valine, leucine and isoleucine degradation: 2, 0
- Cyanoamino acid metabolism: 2, 0
- Tryptophan metabolism: 2, 0
- Tyrosine metabolism: 2, 0
- Phenylpropanoid biosynthesis: 2, 0
- Naphthalene degradation: 2, 0
- Fatty Acid Degradation: 2, 0
- Lipoic acid metabolism: 2, 0
- (aminomethyl)phosphonate degradation: 1, 0
- NAD/NADH phosphorylation and dephosphorylation: 1, 0
- Sulfur metabolism: 1, 0
- beta-Alanine metabolism: 1, 0
- Synthesis and degradation of ketone bodies: 1, 0
- succinoglycan biosynthesis: 1, 0
- sedoheptulose bisphosphate bypass: 1, 0
- L-lysine biosynthesis I: 1, 0
- Aminobenzoate degradation: 1, 0
- superpathway of seleno-compound metabolism: 1, 0
- lactose degradation II: 1, 0
- Caprolactam degradation: 1, 0
- Styrene degradation: 1, 0
- Dioxin degradation: 1, 0
- poly(ribitol phosphate) wall teichoic acid biosynthesis I (B. subtilis): 1, 0
- Xylene degradation: 1, 0
- Limonene and pinene degradation: 1, 0
- Biosynthesis of ansamycins: 1, 0
- Bisphenol degradation: 1, 0
- Metabolism of xenobiotics by cytochrome P450: 1, 0
- kojibiose degradation: 1, 0
- N-Glycan biosynthesis: 1, 0
- Ether lipid metabolism: 1, 0
- Glycosphingolipid biosynthesis - ganglio series: 1, 0
- UREA CYCLE: 1, 0
- vancomycin resistance I: 1, 0
- superpathway of branched chain amino acid biosynthesis: 1, 0
- spermine and spermidine degradation I: 1, 0
- ketogluconate metabolism: 1, 0
- ATP biosynthesis: 1, 0
- L-leucine degradation I: 1, 0

Biomass reaction Biomass_Bacteria: 54.613 H2O + 59.98 ATP + 0.001787 NAD + 4.5e-05 NADH + 0.000335 NADPH + 0.000112 NADP + 0.000168 CoA + 0.01128 NH3 + 0.000223 FAD + 0.000223 Pyridoxal phosphate + 0.000223 S-Adenosyl-L-methionine + 0.000279 Acetyl-CoA + 0.2557 L-Glutamate + 0.000223 Heme + 0.003008 Mn2+ + 0.5953 Glycine + 0.003008 Zn2+ + 0.4991 L-Alanine + 0.2091 GTP + 0.3334 L-Lysine + 0.2342 L-Aspartate + 0.000223 GSH + 0.00376 Sulfate + 0.2874 L-Arginine + 0.1298 CTP + 0.2557 L-Glutamine + 0.2097 L-Serine + 0.000223 TPP + 0.003008 Cu2+ + 0.1493 L-Methionine + 0.1401 UTP + 0.004512 Ca2+ + 0.05523 L-Tryptophan + 0.18 L-Phenylalanine + 0.134 L-Tyrosine + 3.1e-05 Malonyl-CoA + 9.8e-05 Succinyl-CoA + 0.08899 L-Cysteine + 0.000223 Tetrahydrofolate + 0.004512 Cl- + 0.4378 L-Leucine + 0.02481 dATP + 0.03327 Putrescine + 0.0921 L-Histidine + 0.000223 5-10-Methylenetetrahydrofolate + 0.2148 L-Proline + 0.2342 L-Asparagine + 0.003008 Co2+ + 0.4119 L-Valine + 0.2465 L-Threonine + 0.000223 10-Formyltetrahydrofolate + 0.000223 Chorismate + 0.000223 Riboflavin + 0.02561 dGTP + 0.007519 Mg + 0.006744 Spermidine + 0.2823 L-Isoleucine + 0.000223 5-Methyltetrahydrofolate + 0.02561 dCTP + 0.02481 TTP + 0.000223 Siroheme + 5.5e-05 Bactoprenyl diphosphate + 0.006767 Fe2+ + 0.006767 fe3 + 0.001345 two linked disacharide tripeptide murein units (uncrosslinked, middle of chain) + 0.000605 two disacharide linked murein units, tripeptide crosslinked tetrapeptide (A2pm->D-ala) (middle of chain) + 0.005381 two linked disacharide tetrapeptide murein units (uncrosslinked, middle of chain) + 0.005448 two disacharide linked murein units, tetrapeptide corsslinked tetrapeptide (A2pm->D-ala) (middle of chain) + 0.000673 three disacharide linked murein units (tetrapeptide crosslinked tetrapeptide (A2pm->D-ala) & tetrapeptide corsslinked tetrapeptide (A2pm->D-ala)) (middle of chain) => 59.81 ADP + 58.8062 Phosphate + 0.7498 PPi + 59.81 H+ + Biomass